One subsystem of EMBL GEMs Thioalkalivibrio denitrificans ALJD, a genome-scale metabolic model of Thioalkalivibrio denitrificans ALJD: 12 reactions and 17 genes.
The model file names no subsystems; reactions are grouped by the subsystem or pathway that their identifiers have in BiGG, VMH, KEGG or MetaCyc, so a group may be only a fragment of its pathway.

reaction | equation | compartment | EC | gene rule | PMID
Adenosylhomocysteinase | S-Adenosyl-L-homocysteine + H2O <=> Adenosine + L-Homocysteine | cytosol | 3.3.1.1 | WP_077277442.1 or WP_077277651.1 | -
Methionine synthase | 5-Methyltetrahydrofolate + L-Homocysteine => H+ + L-Methionine + 5,6,7,8-Tetrahydrofolate | cytosol | 2.1.1.13 | WP_077278050.1 or WP_077278857.1 or WP_077278866.1 | -
Methionine adenosyltransferase | ATP + H2O + L-Methionine => S-Adenosyl-L-methionine + Phosphate + Diphosphate | cytosol | 2.5.1.6 | WP_077277393.1 or WP_077277855.1 | -
Methionine g lyase | H2O + L-Methionine => 2-Oxobutanoate + Ammonium + Methanethiol | cytosol | 4.4.1.11 | WP_077278415.1 | -
Methionine oxidation (spontaneous) | Hydrogen peroxide + L-Methionine => H2O + L-Methionine Sulfoxide | cytosol | - | none (spontaneous) | -
L-methionine-S-oxide reductase | L-Methionine Sulfoxide + Reduced thioredoxin => H2O + L-Methionine + Oxidized thioredoxin | cytosol | 1.8.4.14 | WP_077280000.1 or (WP_077279026.1 and WP_077279378.1) or (WP_077279378.1 and WP_077279541.1) or (WP_077279378.1 and WP_077280023.1) or (WP_077279378.1 and WP_077280275.1) | -
Methionine oxidation 2 (spontaneous) | Hydrogen peroxide + L-Methionine => H2O + L-methionine-R-sulfoxide | cytosol | - | none (spontaneous) | -
L-methionine-R-sulfoxide reductase | L-methionine-R-sulfoxide + Reduced thioredoxin => H2O + L-Methionine + Oxidized thioredoxin | cytosol | 1.8.4.14 | WP_077278402.1 or WP_077280000.1 or (WP_077278402.1 and WP_077279026.1) or (WP_077278402.1 and WP_077279541.1) or (WP_077279026.1 and WP_077280000.1) or (WP_077279541.1 and WP_077280000.1) or (WP_077280000.1 and WP_077280023.1) or (WP_077280000.1 and WP_077280275.1) | -
METS | 5-Methyltetrahydrofolate + L-Homocysteine => L-Methionine + 5,6,7,8-Tetrahydrofolate | cytosol | 2.1.1.13 | WP_077278857.1 or WP_077278866.1 | -
Homoserine O trans acetylase | Acetyl-CoA + L-Homoserine <=> CoA + O Acetyl L homoserine | cytosol | 2.3.1.31 | - | -
O acetylhomoserine  thiol  lyase | Hydrogen sulfide + O Acetyl L homoserine => Acetate + H+ + L-Homocysteine | cytosol | 2.5.1.49 | WP_077278616.1 | -
Homoserine O-succinyltransferase | L-Homoserine + Succinyl-CoA => CoA + O-Succinyl-L-homoserine | cytosol | 2.3.1.46 | WP_077279635.1 | -

Subsystem: Methionine Metabolism